Organism: Capsicum annuum
Source: MapMan bin assignment (PLAZA 5.0)

Genes assigned to this bin (1):
- CAN.G1061.29

MapMan bin: External stimuli response > symbiont > symbiosis signalling pathway > receptor kinase (SymRK/DMI2)
Identifier: 26.10.1.3
Parent bin: External stimuli response > symbiont > symbiosis signalling pathway
